Fructose and mannose metabolism in unclassified Ruminococcaceae (metagenomic species pangenome msp_0914)
Subsystem of Gut microbiome atlas model msp_0914, a genome-scale metabolic model of unclassified Ruminococcaceae (metagenomic species pangenome msp_0914). It holds 9 reactions.
The model file names no subsystems; reactions are grouped by the subsystem or pathway that their identifiers have in BiGG, VMH, KEGG or MetaCyc, so a group may be only a fragment of its pathway.

1. D-Glucitol:NAD+ 2-oxidoreductase (rxn00634), EC 1.1.1.14, 1.1.1.15
   NAD + Sorbitol <-> NADH + H+ + D-Fructose  (cytosol)

2. D-Mannose 6-phosphate 1,6-phosphomutase (rxn01329), EC 5.4.2.8
   D-mannose-6-phosphate <-> D-Mannose1-phosphate  (cytosol)

3. ATP:D-fructose-1-phosphate 6-phosphotransferase (rxn01492), EC 2.7.1.56
   ATP + D-fructose-1-phosphate -> ADP + D-fructose-1,6-bisphosphate  (cytosol)

4. D-Fructose 1-phosphate D-glyceraldehyde-3-phosphate-lyase (rxn01870), EC 4.1.2.13
   D-fructose-1-phosphate -> Glycerone-phosphate + D-Glyceraldehyde  (cytosol)

5. L-Fuculose-1-phosphate lactaldehyde-lyase (rxn01620), EC 4.1.2.17
   L-Fuculose1-phosphate <-> Glycerone-phosphate + L-Lactaldehyde  (cytosol)

6. L-Rhamnulose-1-phosphate lactaldehyde-lyase (rxn01621), EC 4.1.2.19
   L-Rhamnulose 1-phosphate <-> Glycerone-phosphate + L-Lactaldehyde  (cytosol)

7. ATP:L-rhamnulose 1-phosphotransferase (rxn02161), EC 2.7.1.5
   ATP + L-Rhamnulose <-> ADP + L-Rhamnulose 1-phosphate  (cytosol)

8. L-Fucose ketol-isomerase (rxn02263), EC 5.3.1.25
   L-Fucose <-> L-Fuculose  (cytosol)

9. ATP:L-fuculose 1-phosphotransferase (rxn02319), EC 2.7.1.51
   ATP + L-Fuculose -> ADP + L-Fuculose1-phosphate  (cytosol)